Protein translocation > endoplasmic reticulum > co-translational insertion system
Selaginella moellendorffii, MapMan bin assignment (PLAZA 5.0)

Identifier: 23.3.1
Parent bin: Protein translocation > endoplasmic reticulum
Child terms with annotated genes: Protein translocation > endoplasmic reticulum > co-translational insertion system > SRP (signal recognition particle) complex (6); Protein translocation > endoplasmic reticulum > co-translational insertion system > SRP (signal recognition particle) receptor complex (2); Protein translocation > endoplasmic reticulum > co-translational insertion system > Sec61 subcomplex (3); Protein translocation > endoplasmic reticulum > co-translational insertion system > accessory component Sec62 (1); Protein translocation > endoplasmic reticulum > co-translational insertion system > accessory component Sec63 (1); Protein translocation > endoplasmic reticulum > co-translational insertion system > accessory component TPR7 (1)

Protein translocation > endoplasmic reticulum > co-translational insertion system > SRP (signal recognition particle) complex (6):
SMO339G0068, SMO352G0034, SMO356G0221, SMO356G0370, SMO356G0570, SMO356G0738

Protein translocation > endoplasmic reticulum > co-translational insertion system > SRP (signal recognition particle) receptor complex (2):
- SMO367G0463
- SMO116G0362

Protein translocation > endoplasmic reticulum > co-translational insertion system > Sec61 subcomplex (3):
SMO119G0386 SMO145G0171 SMO230G0090

Protein translocation > endoplasmic reticulum > co-translational insertion system > accessory component Sec62 (1):
- SMO117G0234

Protein translocation > endoplasmic reticulum > co-translational insertion system > accessory component Sec63 (1):
SMO364G0140

Protein translocation > endoplasmic reticulum > co-translational insertion system > accessory component TPR7 (1):
- SMO141G0183
